Organism: Quercus lobata
Source: MapMan bin assignment (PLAZA 5.0)

Genes assigned to this bin (2):
- QL04p073121
- LOC115953420 (mitotic-spindle organizing protein 1A-like)

MapMan bin: Cell cycle organisation > mitosis and meiosis > chromosome segregation > centromere assembly and maintenance > centromere maintenance factor (GIP)
Identifier: 13.3.2.2.2
Parent bin: Cell cycle organisation > mitosis and meiosis > chromosome segregation > centromere assembly and maintenance
